Organism: Oryctes borbonicus. Proteins placed by automatic annotation (unreviewed entries).

Other members. Genes: AMK59_6678 (A0A0T6ATN1), AMK59_7757 (A0A0T6ATW0), AMK59_8181 (A0A0T6AVB5), AMK59_6758 (A0A0T6AW29), AMK59_7660 (A0A0T6AWD2), AMK59_7206 (A0A0T6AWS0), AMK59_7345 (A0A0T6AWV3), AMK59_6670 (A0A0T6AX77), AMK59_8746 (A0A0T6AXT3), AMK59_6754 (A0A0T6AYJ8), AMK59_7558 (A0A0T6AYK5), AMK59_7913 (A0A0T6AYS7), AMK59_6724 (A0A0T6AZ94), AMK59_6614 (A0A0T6AZP6), AMK59_5306 (A0A0T6AZT4), AMK59_5511 (A0A0T6AZV0), AMK59_7754 (A0A0T6B001), AMK59_5307 (A0A0T6B0L0), AMK59_6170 (A0A0T6B156), AMK59_6049 (A0A0T6B1C4), AMK59_5347 (A0A0T6B211), AMK59_5988 (A0A0T6B2M0), AMK59_6171 (A0A0T6B2N3), AMK59_5523 (A0A0T6B3D5), AMK59_5650 (A0A0T6B402), AMK59_3694 (A0A0T6B592), AMK59_4464 (A0A0T6B599), AMK59_4483 (A0A0T6B5A8), AMK59_4390 (A0A0T6B5F0), AMK59_3509 (A0A0T6B5G0), AMK59_4391 (A0A0T6B5J5), AMK59_3508 (A0A0T6B5L9), AMK59_4293 (A0A0T6B6U6), AMK59_4654 (A0A0T6B731), AMK59_4697 (A0A0T6B898), AMK59_4078 (A0A0T6B8M3), AMK59_108 (A0A0T6B9B5), AMK59_679 (A0A0T6B9K0), AMK59_1491 (A0A0T6B9Q3), AMK59_3470 (A0A0T6BAH7), AMK59_1166 (A0A0T6BBW7), AMK59_2634 (A0A0T6BFH9), AMK59_2883 (A0A0T6BGG9), AMK59_1306 (A0A0T6BGQ2), AMK59_2504 (A0A0T6BHC3)

Pathway: protein ubiquitination (protein modification) in Oryctes borbonicus.
